Organism: Chromobacterium violaceum ATCC 12472, genome GCF_000007705.1 (Betaproteobacteria); 7 of 7 orthologous groups of one pathway present.

- SsuD, Pyrimidine monooxygenase RutA (COG2141; EC 1.14.99.46): CV_RS14020 (WP_011136409.1, 343 aa)
  (1) uracil + FMNH2 + NADH + O2 = (Z)-3-ureidoacrylate + FMN + NAD(+) + H2O + H(+). (2) thymine + FMNH2 + NADH + O2 = (Z)-2-methylureidoacrylate + FMN + NAD(+) + H2O + H(+)
- PncA, Ureidoacrylate amidohydrolase (COG1335; EC 3.5.1.110): CV_RS02655 (WP_011134095.1, 190 aa), CV_RS06125 (WP_011134818.1, 210 aa), CV_RS06220 (WP_011134838.1, 217 aa), CV_RS06440 (WP_011134874.1, 197 aa), CV_RS09275 (WP_011135454.1, 183 aa), CV_RS17975 (WP_011137180.1, 183 aa), CV_RS21020 (WP_011137785.1, 174 aa)
  (1) (Z)-3-ureidoacrylate + H2O + H(+) = (Z)-3-aminoacrylate + NH4(+) + CO2. (2) (Z)-2-methylureidoacrylate + H2O + H(+) = (Z)-2-methylaminoacrylate + NH4(+) + CO2
- RidA, Enamine deaminase RidA (COG0251; EC 3.5.99.10): CV_RS01295 (WP_011133830.1, 168 aa), CV_RS04520 (WP_011134483.1, 126 aa), CV_RS05805 (WP_011134737.1, 423 aa), CV_RS16735 (WP_011136940.1, 115 aa)
  (1) 2-iminobutanoate + H2O = 2-oxobutanoate + NH4(+). (2) 2-iminopropanoate + H2O = pyruvate + NH4(+)
- NfnB, Malonic semialdehyde reductase (COG0778; EC 1.1.1.298): CV_RS07605 (WP_011135107.1, 213 aa), CV_RS08885 (WP_011135365.1, 196 aa), CV_RS11025 (WP_011135791.1, 217 aa), CV_RS17255 (WP_011137047.1, 246 aa), CV_RS24105 (WP_011135891.1, 125 aa)
  3-hydroxypropanoate + NADP(+) = 3-oxopropanoate + NADPH + H(+)
- YdfG, 3-hydroxy acid dehydrogenase (COG4221; 1.1.1.298;EC 1.1.1.381): CV_RS12540 (WP_011136112.1, 240 aa)
  3-hydroxypropanoate + NADP(+) = 3-oxopropanoate + NADPH + H(+); L-allo-threonine + NADP(+) = aminoacetone + CO2 + NADPH
- RutF, NADH-flavin reductase (COG1853; EC 1.5.1.42): CV_RS04440 (WP_011134467.1, 201 aa), CV_RS15075 (WP_011136620.1, 184 aa)
  FMNH2 + NAD(+) = FMN + NADH + 2 H(+)
- UraA, Xanthine/uracil permease (COG2233): CV_RS17940 (WP_011137171.1, 413 aa)

Pathway or system: Pyrimidine degradation.
